Organism: Digitaria exilis
Source: MapMan bin assignment (PLAZA 5.0)

Genes assigned to this bin (2):
- Dexi2B01G0013430
- DexiUA01G0002390

MapMan bin: RNA processing > messenger ribonucleoparticle (mRNP) export > TREX/THO mRNP trafficking complex > THO subcomplex > component THOC3/Tex1
Identifier: 16.10.1.1.3
Parent bin: RNA processing > messenger ribonucleoparticle (mRNP) export > TREX/THO mRNP trafficking complex > THO subcomplex
